Pathway: Chlorocyclohexane and chlorobenzene degradation - Mycobacterium heckeshornense
KEGG pathway mhek00361
Organism: Mycobacterium heckeshornense (Prokaryotes > Bacteria > Actinomycetota > Mycobacterium)
Genes are placed on KEGG's reference pathway by orthology. The organism may not use every step.
Class: Metabolism > Xenobiotics biodegradation and metabolism

[Reactions]
- 1,3,4,6-Tetrachloro-1,4-cyclohexadiene => 2,4,5-Trichloro-2,5-cyclohexadiene-1-ol. 1,3,4,6-Tetrachloro-1,4-cyclohexadiene + H2O <=> 2,4,5-Trichloro-2,5-cyclohexadiene-1-ol + Hydrochloric acid (R05369, EC 3.8.1.5). Catalysed by haloalkane dehalogenase: JMUB5695_00280, dhmA2 (JMUB5695_02523).
- 2,4,5-Trichloro-2,5-cyclohexadiene-1-ol => 2,5-Dichloro-2,5-cyclohexadiene-1,4-diol. 2,4,5-Trichloro-2,5-cyclohexadiene-1-ol + H2O <=> 2,5-Dichloro-2,5-cyclohexadiene-1,4-diol + Hydrochloric acid (R05370, EC 3.8.1.5). Catalysed by haloalkane dehalogenase: JMUB5695_00280, dhmA2.
- 2,5-Dichloro-carboxymethylenebut-2-en-4-olide => 2,5-Dichloro-4-oxohex-2-enedioate. 2,5-Dichloro-carboxymethylenebut-2-en-4-olide + H2O <=> 2,5-Dichloro-4-oxohex-2-enedioate (R06835, EC 3.1.1.45). Catalysed by carboxymethylenebutenolidase: JMUB5695_00833, clcD_1 (JMUB5695_02284), clcD_2 (JMUB5695_03186).
- cis-2-Chloro-4-carboxymethylenebut-2-en-1,4-olide => 2-Chloromaleylacetate. cis-2-Chloro-4-carboxymethylenebut-2-en-1,4-olide + H2O <=> 2-Chloromaleylacetate (R05511, EC 3.1.1.45). Catalysed by carboxymethylenebutenolidase: JMUB5695_00833, clcD_1, clcD_2.
- trans-4-Carboxymethylenebut-2-en-4-olide => 2-Maleylacetate. trans-4-Carboxymethylenebut-2-en-4-olide + H2O <=> 2-Maleylacetate (R06838, EC 3.1.1.45). Catalysed by carboxymethylenebutenolidase: JMUB5695_00833, clcD_1, clcD_2.
- cis-4-Carboxymethylenebut-2-en-4-olide => 2-Maleylacetate. cis-4-Carboxymethylenebut-2-en-4-olide + H2O <=> 2-Maleylacetate (R03893, EC 3.1.1.45). Catalysed by carboxymethylenebutenolidase: JMUB5695_00833, clcD_1, clcD_2.
- Protoanemonin => cis-Acetylacrylate. Protoanemonin + H2O <=> cis-Acetylacrylate (R05510, EC 3.1.1.45). Catalysed by carboxymethylenebutenolidase: JMUB5695_00833, clcD_1, clcD_2.
- beta-1,2,3,4,5,6-Hexachlorocyclohexane => beta-2,3,4,5,6-Pentachlorocyclohexanol. beta-1,2,3,4,5,6-Hexachlorocyclohexane + H2O <=> beta-2,3,4,5,6-Pentachlorocyclohexanol + Hydrochloric acid (R07669, EC 3.8.1.5). Catalysed by haloalkane dehalogenase: JMUB5695_00280, dhmA2.
- beta-2,3,4,5,6-Pentachlorocyclohexanol => beta-2,3,5,6-Tetrachloro-1,4-cyclohexanediol. beta-2,3,4,5,6-Pentachlorocyclohexanol + H2O <=> beta-2,3,5,6-Tetrachloro-1,4-cyclohexanediol + Hydrochloric acid (R07670, EC 3.8.1.5). Catalysed by haloalkane dehalogenase: JMUB5695_00280, dhmA2.
- 2,3,5-Trichlorodienelactone => 2,3,5-Trichloromaleylacetate. 2,3,5-Trichlorodienelactone + H2O <=> 2,3,5-Trichloromaleylacetate (R09136, EC 3.1.1.45). Catalysed by carboxymethylenebutenolidase: JMUB5695_00833, clcD_1, clcD_2.
